# Sphingolipid metabolism - Mycetocola spongiae
KEGG pathway mspo00600
Organism: Mycetocola spongiae (Prokaryotes > Bacteria > Actinomycetota > Mycetocola)
Projected from a reference pathway through KEGG orthologs, so not all of it need apply to this organism.
Class: Metabolism > Lipid metabolism

Reactions
- Gangliotriaosylceramide-II3 sulfate => Lactosylceramide sulfate. Gangliotriaosylceramide-II3 sulfate + H2O <=> Lactosylceramide sulfate + N-Acetyl-D-galactosamine (R12963, EC 3.2.1.52). Catalysed by hexosaminidase: KXZ72_12135, KXZ72_12165.
- Globoside => alpha-D-Galactosyl-(1->4)-beta-D-galactosyl-(1->4)-beta-D-glucosyl-(1<->1)-ceramide. alpha-D-Galactosyl-(1->4)-beta-D-galactosyl-(1->4)-beta-D-glucosyl-(1<->1)-ceramide + N-Acetyl-D-galactosamine <=> Globoside + H2O (R04184, EC 3.2.1.52). Catalysed by hexosaminidase: KXZ72_12135, KXZ72_12165.
- N-Acetyl-D-galactosaminyl-(N-acetylneuraminyl)-D-galactosyl-D-glucosylceramide => GM3. N-Acetyl-D-galactosaminyl-(N-acetylneuraminyl)-D-galactosyl-D-glucosylceramide + H2O <=> GM3 + N-Acetyl-D-galactosamine (R04586, EC 3.2.1.52). Catalysed by hexosaminidase: KXZ72_12135, KXZ72_12165.
- GA2 => Lactosylceramide. GA2 + H2O <=> Lactosylceramide + N-Acetyl-D-galactosamine (R03492, EC 3.2.1.52). Catalysed by hexosaminidase: KXZ72_12135, KXZ72_12165.
